A KEGG organism pathway
Organism: Papaver somniferum (opium poppy) (Eukaryotes > Plants > Eudicots > Poppy family)
Genes are placed on KEGG's reference pathway by orthology. The organism may not use every step.

Reaction sequence 1:
Step 1: GTP => 2,5-Diamino-6-(5-phospho-D-ribosylamino)pyrimidin-4(3H)-one. GTP + 4 H2O <=> Formate + 2,5-Diamino-6-(5-phospho-D-ribosylamino)pyrimidin-4(3H)-one + 2 Orthophosphate (R00425, EC 3.5.4.25). Catalysed by 3,4-dihydroxy 2-butanone 4-phosphate synthase / GTP cyclohydrolase II: 113285350, 113313614, 113329417, 113330569, 113331935, 113335188, 113339010, 113343033.
Step 2: 2,5-Diamino-6-(5-phospho-D-ribosylamino)pyrimidin-4(3H)-one => 5-Amino-6-(5'-phosphoribosylamino)uracil. 2,5-Diamino-6-(5-phospho-D-ribosylamino)pyrimidin-4(3H)-one + H2O <=> 5-Amino-6-(5'-phosphoribosylamino)uracil + Ammonia (R03459, EC 3.5.4.26). Catalysed by diaminohydroxyphosphoribosylaminopyrimidine deaminase / 5-amino-6-(5-phosphoribosylamino)uracil reductase: 113283952, 113304244, 113315180.
Step 3: 5-Amino-6-(5'-phosphoribosylamino)uracil => 5-Amino-6-(5'-phospho-D-ribitylamino)uracil. 5-Amino-6-(5'-phospho-D-ribitylamino)uracil + NADP+ <=> 5-Amino-6-(5'-phosphoribosylamino)uracil + NADPH + H+ (R03458, EC 1.1.1.193). Catalysed by diaminohydroxyphosphoribosylaminopyrimidine deaminase / 5-amino-6-(5-phosphoribosylamino)uracil reductase: 113283952, 113304244, 113315180.
Step 4: 5-Amino-6-(5'-phospho-D-ribitylamino)uracil => 5-Amino-6-(1-D-ribitylamino)uracil. 5-Amino-6-(5'-phospho-D-ribitylamino)uracil + H2O <=> 5-Amino-6-(1-D-ribitylamino)uracil + Orthophosphate (R07280, EC 3.1.3.104). Catalysed by FMN hydrolase / 5-amino-6-(5-phospho-D-ribitylamino)uracil phosphatase: 113358225; 5-amino-6-(5-phospho-D-ribitylamino)uracil phosphatase: 113274598, 113304236.
Step 5: New starting compound: D-Ribulose 5-phosphate => L-3,4-Dihydroxybutan-2-one 4-phosphate. D-Ribulose 5-phosphate <=> L-3,4-Dihydroxybutan-2-one 4-phosphate + Formate (R07281, EC 4.1.99.12). Catalysed by 3,4-dihydroxy 2-butanone 4-phosphate synthase / GTP cyclohydrolase II: 113285350, 113313614, 113329417, 113330569, 113331935, 113335188, 113339010, 113343033.
Step 6: 5-Amino-6-(1-D-ribitylamino)uracil + L-3,4-Dihydroxybutan-2-one 4-phosphate => 6,7-Dimethyl-8-(D-ribityl)lumazine. 5-Amino-6-(1-D-ribitylamino)uracil + L-3,4-Dihydroxybutan-2-one 4-phosphate <=> 6,7-Dimethyl-8-(D-ribityl)lumazine + 2 H2O + Orthophosphate (R04457, EC 2.5.1.78). Catalysed by 6,7-dimethyl-8-ribityllumazine synthase: 113320272, 113329487.
Step 7: 6,7-Dimethyl-8-(D-ribityl)lumazine => Riboflavin. 2 6,7-Dimethyl-8-(D-ribityl)lumazine <=> Riboflavin + 5-Amino-6-(1-D-ribitylamino)uracil (R00066, EC 2.5.1.9). Catalysed by riboflavin synthase: 113275044, 113287635, 113304643, 113306824.
Step 8: Riboflavin => FMN. ATP + Riboflavin <=> ADP + FMN (R00549, EC 2.7.1.26). Catalysed by riboflavin kinase: 113291727; riboflavin kinase / FMN hydrolase: 113280955, 113289056, 113291732, 113318980, 113348674.
Step 9: FMN => FAD. ATP + FMN <=> Diphosphate + FAD (R00161, EC 2.7.7.2). Catalysed by FAD synthetase: 113306870, 113356197.

Further reactions:
* FMN => Riboflavin. FMN + H2O <=> Riboflavin + Orthophosphate (R00548, EC 3.1.3.102, 3.1.3.2). Catalysed by tartrate-resistant acid phosphatase type 5: 113317155, 113318581, 113318635, 113350268, 113352601; FMN hydrolase / 5-amino-6-(5-phospho-D-ribitylamino)uracil phosphatase: 113358225; riboflavin kinase / FMN hydrolase: 113280955, 113289056, 113291732, 113318980, 113348674.
* FAD => FMN. FAD + H2O <=> AMP + FMN (R00160, EC 3.6.1.18, 3.6.1.9). Catalysed by ectonucleotide pyrophosphatase/phosphodiesterase family member 1/3: 113295221; ADP-ribose/FAD diphosphatase: 113310051, 113320838.
* Prenol => Dimethylallyl phosphate. Prenol + ATP <=> Dimethylallyl phosphate + ADP (R12897, EC 2.7.1.-). Catalysed by hydroxyethylthiazole kinase: 113283061, 113296816.

Compounds on the reference map, across all species:
FAD; GTP; FMN; D-Ribulose 5-phosphate; Dimethylallyl diphosphate; Riboflavin; Ribitol; Reduced riboflavin; 5-Amino-6-(5'-phosphoribosylamino)uracil; 2,5-Diamino-6-(5-phospho-D-ribosylamino)pyrimidin-4(3H)-one; FADH2; Prenol; Lumichrome; Reduced FMN; Dimethylbenzimidazole; 6,7-Dimethyl-8-(D-ribityl)lumazine; 5-Amino-6-(5'-phospho-D-ribitylamino)uracil; 5-Amino-6-(1-D-ribitylamino)uracil; 7-Hydroxy-6-methyl-8-ribityllumazine; L-3,4-Dihydroxybutan-2-one 4-phosphate; 2-Amino-5-formylamino-6-(5-phospho-D-ribosylamino)pyrimidin-4(3H)-one; 2,5-Diamino-6-(5-phospho-D-ribitylamino)pyrimidin-4(3H)-one; Dimethylallyl phosphate; Prenylated FMNH2

The pathway described above: Riboflavin metabolism - Papaver somniferum (opium poppy)
KEGG pathway psom00740
Class: Metabolism > Metabolism of cofactors and vitamins

Modules complete in this genome:
* Riboflavin biosynthesis, plants and bacteria, GTP => riboflavin/FMN/FAD (M00125)

Related pathways:
* Pentose phosphate pathway; Pentose and glucuronate interconversions; Purine metabolism; Porphyrin metabolism; Terpenoid backbone biosynthesis
